Protoporphyrin-IX biosynthesis in Brachybacterium endophyticum

Class: Porphyrin-containing compound metabolism. Proteins placed by automatic annotation (unreviewed entries).

Sub-pathway: 5-aminolevulinate from L-glutamyl-tRNA(Glu)
Step 1 of 2: glutamyl-tRNA reductase (EC 1.2.1.70). Genes: hemA (DEO23_05440, A0A2U2RKQ3)
  (S)-4-amino-5-oxopentanoate + tRNA(Glu) + NADP(+) = L-glutamyl-tRNA(Glu) + NADPH + H(+) [RHEA:12344]
Step 2 of 2: glutamate-1-semialdehyde 2,1-aminomutase (EC 5.4.3.8). Genes: hemL (DEO23_05400, A0A2U2RKK9)
  (S)-4-amino-5-oxopentanoate = 5-aminolevulinate [RHEA:14265]

Sub-pathway: coproporphyrinogen-III from 5-aminolevulinate
Step 1 of 4: porphobilinogen synthase (EC 4.2.1.24). Genes: DEO23_05405 (A0A2U2RKK2)
  2 5-aminolevulinate = porphobilinogen + 2 H2O + H(+) [RHEA:24064]
Step 3 of 4: uroporphyrinogen-III synthase (EC 4.2.1.75). Genes: DEO23_05410 (A0A2U2RKM0)
  hydroxymethylbilane = uroporphyrinogen III + H2O [RHEA:18965]
Step 4 of 4: uroporphyrinogen decarboxylase (EC 4.1.1.37). Genes: hemE (DEO23_05435, A0A2U2RKU4)
  uroporphyrinogen III + 4 H(+) = coproporphyrinogen III + 4 CO2 [RHEA:19865]
